N-acetylmuramate degradation in Halomicronema hongdechloris C2206

Class: Amino-sugar metabolism. Proteins placed by automatic annotation (unreviewed entries).

Member: N-acetylmuramic acid 6-phosphate etherase (EC 4.2.1.126). Genes: murQ (XM38_007470, A0A1Z3HHR5)
  N-acetyl-D-muramate 6-phosphate + H2O = N-acetyl-D-glucosamine 6-phosphate + (R)-lactate [RHEA:26410]
